EMBL GEMs Idiomarina sediminum DSM 21906: Pyruvate metabolism
Organism: Idiomarina sediminum DSM 21906
4 reactions and 7 genes.
The model file names no subsystems; reactions are grouped by the subsystem or pathway that their identifiers have in BiGG, VMH, KEGG or MetaCyc, so a group may be only a fragment of its pathway.

1. Acetyl-CoA synthetase, EC 6.2.1.1
   Acetate + ATP + CoA -> Acetyl-CoA + AMP + Diphosphate  (cytosol)
   Genes: WP_026861704.1 or WP_026862034.1

2. Succinyl-CoA:acetate CoA transferase, EC 2.8.3.18
   Acetate + Succinyl-CoA <-> Acetyl-CoA + Succinate  (cytosol)
   Genes: WP_026860606.1

3. Alcohol dehydrogenase (ethanol), EC 1.1.1.71
   Ethanol + NAD+ <-> Acetaldehyde + H+ + NADH  (cytosol)
   Genes: WP_026860604.1 or WP_026861676.1

4. Sodium transport out via ABC system, EC 3.6.3.15, 3.6.3.7
   ATP [cytosol] + H2O [cytosol] + Sodium [cytosol] -> ADP [cytosol] + H+ [cytosol] + Phosphate [cytosol] + Sodium [extracellular space]
   Genes: WP_026861518.1 and WP_026861519.1

Genes: WP_026861704.1, WP_026862034.1, WP_026860604.1, WP_026861676.1, WP_026861518.1, WP_026861519.1, WP_026860606.1